L-rhamnose metabolism in Sulfitobacter noctilucicola

Class: Carbohydrate metabolism. Proteins placed by automatic annotation (unreviewed entries).

Member: L-rhamnose mutarotase (EC 5.1.3.32). Genes: rhaM (GGR93_002698, A0A7W6Q6L1)
  alpha-L-rhamnose = beta-L-rhamnose [RHEA:25584]
